Disease: congenital nongoitrous hypothyroidism 2
Species: Mus musculus
Database: Rat Genome Database disease ontology annotations
Description: A congenital hypothyroidism that has material basis in heterozygous mutation in the PAX8 gene on chromosome 2q13.
Identifier: DOID:0070124
Synonyms: athyreotic hypothyroidism; CHNG2; congenital hypothyroidism due to thyroid dysgenesis; congenital hypothyroidism due to thyroid dysgenesis or hypoplasia
Parent terms: is a autosomal dominant disease; is a thyroid malformation; is a Congenital Nongoitrous Hypothyroidism
Evidence codes: ISO sequence orthology

Genes annotated directly (3):
- Ttf1 (transcription termination factor, RNA polymerase I): ISO from ClinVar PMID:25741868
- Pax8 (paired box 8): ISO from CTD; ISO from OMIM; ISO from ClinVar PMID:12116225
- Slc26a4 (solute carrier family 26, member 4): ISO from ClinVar PMID:10190331
